# Protein modification > phosphorylation > CMGC protein kinase superfamily > CDK protein kinase families > protein kinase (CDKG)

Organism: Dioscorea dumetorum
Source: MapMan bin assignment (PLAZA 5.0)

Genes assigned to this bin (2):
- DDU469G0223
- DDU556G0799

Identifier: 18.4.3.1.7
Parent bin: Protein modification > phosphorylation > CMGC protein kinase superfamily > CDK protein kinase families
